A KEGG organism pathway
Organism: Micromonospora cathayae (Prokaryotes > Bacteria > Actinomycetota > Micromonospora)
The steps and any description are KEGG's general ones. This genome's genes are matched to them by orthology.
Only part of this genome's gene assignments is listed here.

## Reaction sequence 1 (genes listed for only part of it)
(1) 5-Amino-6-(1-D-ribitylamino)uracil => 5-Amino-5-(4-hydroxybenzyl)-6-(D-ribitylimino)-5,6-dihydrouracil. 5-Amino-6-(1-D-ribitylamino)uracil + L-Tyrosine + S-Adenosyl-L-methionine <=> 5-Amino-5-(4-hydroxybenzyl)-6-(D-ribitylimino)-5,6-dihydrouracil + Iminoglycine + L-Methionine + 5'-Deoxyadenosine (R12161, EC 2.5.1.147). Catalysed by FO synthase: PVK37_11350.
(2) 5-Amino-5-(4-hydroxybenzyl)-6-(D-ribitylimino)-5,6-dihydrouracil => 7,8-Didemethyl-8-hydroxy-5-deazariboflavin. 5-Amino-5-(4-hydroxybenzyl)-6-(D-ribitylimino)-5,6-dihydrouracil + S-Adenosyl-L-methionine <=> 7,8-Didemethyl-8-hydroxy-5-deazariboflavin + Ammonia + L-Methionine + 5'-Deoxyadenosine (R12162, EC 4.3.1.32). Catalysed by FO synthase: PVK37_11350.
(3) New starting compound: (2S)-2-Phospholactate => (2S)-Lactyl-2-diphospho-5'-guanosine. (2S)-2-Phospholactate + GTP <=> (2S)-Lactyl-2-diphospho-5'-guanosine + Diphosphate (R09397, EC 2.7.7.68). Catalysed by 2-phospho-L-lactate/phosphoenolpyruvate guanylyltransferase: cofC (PVK37_13795).
(4) (2S)-Lactyl-2-diphospho-5'-guanosine + 7,8-Didemethyl-8-hydroxy-5-deazariboflavin => Coenzyme F420-0. 7,8-Didemethyl-8-hydroxy-5-deazariboflavin + (2S)-Lactyl-2-diphospho-5'-guanosine <=> Coenzyme F420-0 + GMP (R09398, EC 2.7.8.28). Catalysed by LPPG:FO 2-phospho-L-lactate transferase: cofD (PVK37_11340).
(5) Coenzyme F420-0 => Coenzyme F420-1. Reaction R09399.
(6) Coenzyme F420-1 => Coenzyme F420. Reaction R09400.

## Further reactions
* 2-Phospho-D-glycerate <=> Phosphoenolpyruvate. 2-Phospho-D-glycerate <=> Phosphoenolpyruvate + H2O (R00658, EC 4.2.1.11). Catalysed by enolase 1/2/3: eno (PVK37_05310), eno (PVK37_10960).
* Phosphoenolpyruvate => Oxaloacetate. Orthophosphate + Oxaloacetate <=> H2O + Phosphoenolpyruvate + CO2 (R00345, EC 4.1.1.31). Catalysed by phosphoenolpyruvate carboxylase: ppc (PVK37_10905).
* Acetate <=> Acetyl phosphate. ATP + Acetate <=> ADP + Acetyl phosphate (R00315, EC 2.7.2.1). Catalysed by acetate kinase: PVK37_01095.
* Acetyl phosphate <=> Acetyl-CoA. Acetyl-CoA + Orthophosphate <=> CoA + Acetyl phosphate (R00230, EC 2.3.1.8). Catalysed by phosphate acetyltransferase: pta (PVK37_01090).
* Acetate <=> Acetyl-CoA. ATP + Acetate + CoA <=> AMP + Diphosphate + Acetyl-CoA (R00235, EC 6.2.1.1). Catalysed by acetyl-CoA synthetase: acs (PVK37_08150).
* Glycerone phosphate <=> D-Fructose 1,6-bisphosphate. D-Fructose 1,6-bisphosphate <=> Glycerone phosphate + D-Glyceraldehyde 3-phosphate (R01068, EC 4.1.2.13). Catalysed by fructose-bisphosphate aldolase, class II: fbaA (PVK37_06955).
* D-Fructose 1,6-bisphosphate => D-Fructose 6-phosphate. D-Fructose 1,6-bisphosphate + H2O <=> D-Fructose 6-phosphate + Orthophosphate (R00762, EC 3.1.3.11). Catalysed by fructose-1,6-bisphosphatase II: glpX (PVK37_10855).
* 3-Phosphonooxypyruvate => O-Phospho-L-serine. O-Phospho-L-serine + 2-Oxoglutarate <=> 3-Phosphonooxypyruvate + L-Glutamate (R04173, EC 2.6.1.52). Catalysed by phosphoserine aminotransferase: serC (PVK37_08730).
* 2-Phospho-D-glycerate <=> 3-Phospho-D-glycerate (R01518, EC 5.4.2.11). Catalysed by 2,3-bisphosphoglycerate-dependent phosphoglycerate mutase: PVK37_03805.
* Phosphoenolpyruvate => Enolpyruvoyl-2-diphospho-5'-guanosine. Phosphoenolpyruvate + GTP <=> Enolpyruvoyl-2-diphospho-5'-guanosine + Diphosphate (R12646, EC 2.7.7.105). Catalysed by 2-phospho-L-lactate/phosphoenolpyruvate guanylyltransferase: cofC.
* Enolpyruvoyl-2-diphospho-5'-guanosine + 7,8-Didemethyl-8-hydroxy-5-deazariboflavin => Dehydro coenzyme F420-0. Enolpyruvoyl-2-diphospho-5'-guanosine + 7,8-Didemethyl-8-hydroxy-5-deazariboflavin <=> GMP + Dehydro coenzyme F420-0 (R12648, EC 2.7.8.28). Catalysed by LPPG:FO 2-phospho-L-lactate transferase: cofD.
* Formate => CO2. Formate + NAD+ <=> H+ + CO2 + NADH (R00519, EC 1.17.1.9). Catalysed by formate dehydrogenase major subunit: fdh (PVK37_22385).

Name of this pathway: Methane metabolism - Micromonospora cathayae
KEGG pathway mcay00680
Class: Metabolism > Energy metabolism
